Pathway: Nucleocytoplasmic transport - Papilio xuthus (Asian swallowtail)
KEGG pathway pxu03013
Organism: Papilio xuthus (Asian swallowtail) (Eukaryotes > Animals > Insects > Lepidoptera)
Genes are placed on KEGG's reference pathway by orthology. The organism may not use every step.
Class: Genetic Information Processing > Translation

The exchange of molecules between the nucleus and cytoplasm is mediated through nuclear pore complexes (NPCs) embedded in the nuclear envelope. The NPC is composed of highly conserved, distinct structural modules: the inner pore ring, the cytoplasmic and nuclear rings as well as the cytoplasmic filaments and the nuclear basket. Nuclear transport receptors (e.g. importins and exportins) mediate translocation of cargos through the NPC. Cargo proteins harbouring a nuclear export signal (NES) bind to exportins and Ran-GTP to form an export complex in the nucleoplasm. Nuclear export of bulk mRNA is provided by the non-karyopherin transport proteins TAP-p15 in a Ran-GTP-independent manner. Several EJC factors are known to function in mRNA export.

Genes
  106117168: aladin-like [K14320]
  106125598: nucleoporin-like protein 2 [K14321]
  Gle1 (106120360): nucleoporin GLE1 [K18723]
  Dbp80 (106123253): DEAD-box helicase Dbp80 [K18655; EC 5.6.2.7]
  Rae1 (106116137): mRNA export factor [K14298]
  Nup98-96 (106114565): nuclear pore complex protein Nup98-Nup96 [K14297]
  106119014: nuclear pore complex protein Nup214 isoform X1 [K14317]
  mbo (106117907): nuclear pore complex protein Nup88 [K14318]
  106117159: E3 SUMO-protein ligase RanBP2-like [K12172; EC 2.3.2.-]
  106126043: ran GTPase-activating protein 1 [K14319]
  lwr (106115614): SUMO-conjugating enzyme UBC9-A [K10577]
  Sumo (106122228): small ubiquitin-related modifier 3 [K12160]
  Nup75 (106119168): nuclear pore complex protein Nup85 [K14304]
  Sec13 (106120317): protein SEC13 homolog [K14004]
  Nup107 (106122196): nuclear pore complex protein Nup107 [K14301]
  Nup133 (106119929): nuclear pore complex protein Nup133 [K14300]
  Nup44A (106114476): nucleoporin seh1 [K14299]
  Nup43 (106124561): nucleoporin Nup43 [K14305]
  Elys (106121195): uncharacterized protein LOC106121195 isoform X1 [K25129]
  Nup62 (106115267): nuclear pore glycoprotein p62 isoform X1 [K14306]
  Nup58 (106120760): probable nucleoporin Nup58 isoform X1 [K14307]
  Nup54 (106117148): nuclear pore complex protein Nup54 isoform X1 [K14308]
  Nup205 (106117335): nuclear pore complex protein Nup205 [K14310]
  Nup188 (106124510): nucleoporin NUP188 homolog [K14311]
  Nup154 (106128417): nuclear pore complex protein Nup155 [K14312]
  106118359: nuclear pore complex protein Nup93-like [K14309]
  Nup35 (106125311): nucleoporin NUP53 [K14313]
  Ndc1 (106122493): nucleoporin NDC1-like [K14315]
  Gp210 (106126767): uncharacterized protein LOC106126767 [K14314]
  Kr-h2 (106120831): Krueppel homolog 2 [K20724]
  106121205: nucleoprotein TPR-like isoform X1 [K09291]
  Nup50 (106123421): nuclear pore complex protein Nup50 [K14295]
  106124954: importin subunit alpha-1-like [K15043]
  Kap-alpha3 (106125892): importin subunit alpha-3 [K23583]
  Kap-alpha1 (106115997): importin subunit alpha-7 [K15042]
  Fs(2)Ket (106118302): importin subunit beta-1 isoform X1 [K14293]
  Tnpo (106124507): transportin-1 [K18752]
  Tnpo-SR (106123749): importin-13 [K15436]
  Karybeta3 (106117254): importin-5 [K20222]
  msk (106126339): importin-7 [K20223]
  Impbeta11 (106119513): importin-11 [K25201]
  cdm (106125563): importin-13 [K25202]
  Snup (106124911): snurportin-1 isoform X1 [K13151]
  emb (106125435): exportin-1 [K14290]
  Cse1 (106128672): exportin-2 [K18423]
  106122033: exportin-4-like [K25203]
  Ranbp21 (106123237): exportin-5 [K14289]
  ebo (106115578): exportin-6 [K25204]
  Ranbp16 (106115826): LOW QUALITY PROTEIN: exportin-7-B [K18460]
  Ran (106127119): GTP-binding nuclear protein Ran [K07936]
  106117161: elongation factor 1-alpha 2 [K03231]
  eEF1alpha1 (106124242): elongation factor 1-alpha [K03231]
  Phax (106114438): phosphorylated adapter RNA export protein [K14291]
  Cbp80 (106119477): nuclear cap-binding protein subunit 1 [K12882]
  Cbp20 (106117036): nuclear cap-binding protein subunit 2 isoform X1 [K12883]
  Nmd3 (106115875): 60S ribosomal export protein NMD3 [K07562]
  tsu (106124034): RNA-binding protein 8A [K12876]
  mago (106118155): protein mago nashi [K12877]
  btz (106128254): protein CASC3-like isoform X1 [K14323]
  eIF4AIII (106120253): eukaryotic initiation factor 4A-III [K13025; EC 5.6.2.7]
  Bin1 (106121967): histone deacetylase complex subunit SAP18 [K14324]
  106115618: RNA-binding protein with serine-rich domain 1-B-like [K14325]
  Pnn (106120304): pinin [K13114]
  Ref1 (106115838): THO complex subunit 4 [K12881]
  Upf1 (106119456): regulator of nonsense transcripts 1 homolog [K14326; EC 5.6.2.5, 5.6.2.3]
  Upf2 (106118307): regulator of nonsense transcripts 2 [K14327]
  Upf3 (106124823): regulator of nonsense transcripts 3B isoform X1 [K14328]
  sbr (106113813): nuclear RNA export factor 1 [K14284]
  106116764: nuclear RNA export factor 1-like isoform X1 [K14284]
  Nxt1 (106120302): NTF2-related export protein [K14285]
  Hel25E (106117591): ATP-dependent RNA helicase WM6 [K12812; EC 5.6.2.7]
  Srrm1 (106125299): serine/arginine repetitive matrix protein 1 isoform X1 [K13171]
  Pym (106119618): partner of Y14 and mago [K14294]
  Hpr1 (106120948): uncharacterized protein P25A2.03 [K12878]
  tho2 (106123446): THO complex subunit 2 isoform X1 [K12879]
  thoc5 (106116015): THO complex subunit 5 homolog [K13174]
  thoc6 (106127220): THO complex subunit 6 [K13175]
  thoc7 (106121963): THO complex subunit 7 homolog [K13176]
  tex (106116462): THO complex subunit 3 [K12880]

Related pathways
  mRNA surveillance pathway
